A KEGG organism pathway
Organism: Staphylococcus muscae (Prokaryotes > Bacteria > Bacilli > Staphylococcus)
Derived from the reference map by orthology, which does not show that the pathway is active here.
Only part of this genome's gene assignments is listed here.

Reactions
- 1D-myo-Inositol 3-phosphate => myo-Inositol. 1D-myo-Inositol 3-phosphate + H2O <=> myo-Inositol + Orthophosphate (R01187, EC 3.1.3.25). Catalysed by myo-inositol-1(or 4)-monophosphatase: C7J88_00390, C7J88_05730.
- Inositol 1-phosphate => myo-Inositol. Inositol 1-phosphate + H2O <=> myo-Inositol + Orthophosphate (R01185, EC 3.1.3.25). Catalysed by myo-inositol-1(or 4)-monophosphatase: C7J88_00390, C7J88_05730.
- Glycerone phosphate => D-Glyceraldehyde 3-phosphate. D-Glyceraldehyde 3-phosphate <=> Glycerone phosphate (R01015, EC 5.3.1.1). Catalysed by triosephosphate isomerase (TIM): C7J88_09350.
- myo-Inositol 4-phosphate => myo-Inositol. myo-Inositol 4-phosphate + H2O <=> myo-Inositol + Orthophosphate (R01186, EC 3.1.3.25). Catalysed by myo-inositol-1(or 4)-monophosphatase: C7J88_00390, C7J88_05730.

The pathway described above: Inositol phosphate metabolism - Staphylococcus muscae
KEGG pathway smus00562
Class: Metabolism > Carbohydrate metabolism
